A6HZX3
Organism: Rattus norvegicus (translated from human by orthology)
Identifier: A6HZX3

Regulation collected from pathway and interaction resources:
Binding partners, no direction known: A0A8I5ZLV3 [HPRD, SPIKE; PMID 14667819, 16713569]; Ptprc [BioGRID, HINT, HPRD; PMID 10921916, 11564800, 9148925]